Organism: Thermoplasma acidophilum DSM 1728, genome GCF_000195915.1 (Thermoplasmatota); 4 of 9 orthologous groups of one pathway present.

- SecY, Preprotein translocase subunit SecY (COG0201): TA_RS06445 (WP_010901655.1, 586 aa)
- Srp, Signal recognition particle GTPase Srp/Ffh (COG0541): TA_RS02670 (WP_010900940.1, 456 aa)
- FtsY, Signal recognition particle GTPase FtsY (COG0552): TA_RS05575 (WP_010901488.1, 288 aa)
- Oxa1, Archaeal membrane insertase Oxa1/YidC (COG1422): TA_RS06435 (WP_156778539.1, 229 aa)
Not found in this genome: SecA (COG0653), SecB (COG1952), SecE (COG0690), SecG (COG1314), YidC (COG0706)

Pathway or system: Sec pathway.
